Organism: Setaria viridis
Source: MapMan bin assignment (PLAZA 5.0)

Genes assigned to this bin (3):
- LOC117848691 (phosphoethanolamine N-methyltransferase 1)
- LOC117854984 (phosphoethanolamine N-methyltransferase 1)
- LOC117854985 (phosphoethanolamine N-methyltransferase)

MapMan bin: Lipid metabolism > glycerolipid biosynthesis > phosphatidylcholine > phospho-base N-methyltransferase
Identifier: 5.2.5.1
Parent bin: Lipid metabolism > glycerolipid biosynthesis > phosphatidylcholine
